L-threonine degradation via propanoate pathway in Lentibacillus cibarius

Class: Amino-acid degradation. Proteins placed by automatic annotation (unreviewed entries).

Sub-pathway: propanoate from L-threonine
Step 1 of 4: threonine ammonia-lyase (EC 4.3.1.19). Genes: ilvA (FH966_01075, A0A549YMN9)
  L-threonine = 2-oxobutanoate + NH4(+) [RHEA:22108]
